# Predicted complex ADAM30-ALPL-CHRNE-HYAL4 and others
Organism: Homo sapiens
Complex Portal accession: CPX-12764

Components:
1. MUSK (Muscle, skeletal receptor tyrosine-protein kinase, UniProt O15146)
2. ALPL (Alkaline phosphatase, tissue-nonspecific isozyme, UniProt P05186)
3. SEC11A (Signal peptidase complex catalytic subunit SEC11A, UniProt P67812)
4. CHRNE (Acetylcholine receptor subunit epsilon, UniProt Q04844)
5. SPCS2 (Signal peptidase complex subunit 2, UniProt Q15005)
6. HYAL4 (Hyaluronidase-4, UniProt Q2M3T9)
7. PVRIG (Transmembrane protein PVRIG, UniProt Q6DKI7)
8. SEC11C (Signal peptidase complex catalytic subunit SEC11C, UniProt Q9BY50)
9. RTN4R (Reticulon-4 receptor, UniProt Q9BZR6)
10. TREM1 (Triggering receptor expressed on myeloid cells 1, UniProt Q9NP99)
11. ADAM30 (Disintegrin and metalloproteinase domain-containing protein 30, UniProt Q9UKF2)
12. SPCS1 (Signal peptidase complex subunit 1, UniProt Q9Y6A9)
13. WNT6 (Protein Wnt-6, UniProt Q9Y6F9)

hu.MAP: huMAP3_14644.1
Evidence: machine learning method evidence used in automatic assertion (ECO:0008004)